AGORA2 Prevotella micans F0438: Nucleotide salvage pathway
Organism: Prevotella micans F0438
4 reactions and 3 genes.
Reactions are grouped by the subsystem they have in other AGORA2 strains.

reaction | equation | compartment | EC | gene rule | PMID
Adenine Phosphoribosyltransferase | Adenine + 5-Phospho-alpha-D-ribose 1-diphosphate -> AMP + Diphosphate | cytoplasm | 2.4.2.7, 2.4.2.8 | HMPREF9140_RS09055 | -
Guanine Phosphoribosyltransferase | Guanine + 5-Phospho-alpha-D-ribose 1-diphosphate -> GMP + Diphosphate | cytoplasm | 2.4.2.22, 2.4.2.7, 2.4.2.8 | HMPREF9140_RS02230 | -
Hypoxanthine Phosphoribosyltransferase (Hypoxanthine) | Hypoxanthine + 5-Phospho-alpha-D-ribose 1-diphosphate -> IMP + Diphosphate | cytoplasm | 2.4.2.8 | HMPREF9140_RS02230 | -
uracil phosphoribosyltransferase | 5-Phospho-alpha-D-ribose 1-diphosphate + uracil -> Diphosphate + UMP | cytoplasm | 2.4.2.9 | unknown gene and HMPREF9140_RS09390 | -